Enterobacterial common antigen biosynthesis in Chimaeribacter arupi

Class: Bacterial outer membrane biogenesis. Proteins placed by automatic annotation (unreviewed entries).

Member: dTDP-4-amino-4,6-dideoxygalactose transaminase (EC 2.6.1.59). Genes: wecE (CYR34_18335, A0A2N5EIR1)
  dTDP-4-amino-4,6-dideoxy-alpha-D-galactose + 2-oxoglutarate = dTDP-4-dehydro-6-deoxy-alpha-D-glucose + L-glutamate [RHEA:10368]
Member: UDP-N-acetylglucosamine 2-epimerase (non-hydrolyzing) (EC 5.1.3.14). Genes: wecB (CYR34_18315, A0A2N5EIY1)
  UDP-N-acetyl-alpha-D-glucosamine = UDP-N-acetyl-alpha-D-mannosamine [RHEA:17213]
Member: UDP-N-acetyl-D-mannosamine dehydrogenase (EC 1.1.1.336). Genes: wecC (CYR34_18320, A0A2N5EIQ8)
  UDP-N-acetyl-alpha-D-mannosamine + 2 NAD(+) + H2O = UDP-N-acetyl-alpha-D-mannosaminouronate + 2 NADH + 3 H(+) [RHEA:25780]
Member: UDP-N-acetylglucosamine--undecaprenyl-phosphate N-acetylglucosaminephosphotransferase (EC 2.7.8.33). Genes: wecA (CYR34_18305, A0A2N5EIS1)
  di-trans,octa-cis-undecaprenyl phosphate + UDP-N-acetyl-alpha-D-glucosamine = N-acetyl-alpha-D-glucosaminyl-di-trans,octa-cis-undecaprenyl diphosphate + UMP [RHEA:28090]
Member: lipopolysaccharide N-acetylmannosaminouronosyltransferase (EC 2.4.1.180). Genes: wecG (CYR34_18355, A0A2N5EIS8)
  UDP-N-acetyl-alpha-D-mannosaminouronate + N-acetyl-alpha-D-glucosaminyl-di-trans,octa-cis-undecaprenyl diphosphate = beta-D-ManNAcA-(1->4)-alpha-D-GlcNAc-di-trans,octa-cis-undecaprenyl diphosphate + UDP + H(+) [RHEA:28366]
Member: TDP-N-acetylfucosamine:lipid II N-acetylfucosaminyltransferase (EC 2.4.1.325). Genes: wecF (CYR34_18345, A0A2N5EIU2)
  beta-D-ManNAcA-(1->4)-alpha-D-GlcNAc-di-trans,octa-cis-undecaprenyl diphosphate + dTDP-4-acetamido-4,6-dideoxy-alpha-D-galactose = alpha-D-FucNAc4-(1->4)-beta-D-ManNAcA-(1->4)-D-GlcNAc-undecaprenyl diphosphate + dTDP + H(+) [RHEA:28759]
Member: dTDP-4-amino-4,6-dideoxy-D-galactose acyltransferase (EC 2.3.1.210). Genes: wecD (CYR34_18330, A0A2N5EIR8)
  dTDP-4-amino-4,6-dideoxy-alpha-D-galactose + acetyl-CoA = dTDP-4-acetamido-4,6-dideoxy-alpha-D-galactose + CoA + H(+) [RHEA:34443]
Other members. Genes: wzzE (CYR34_18310, A0A2N5EIQ6), wzyE (CYR34_18350, A0A2N5EIQ9), wzxE (CYR34_18340, A0A2N5EIR7), wecH (CYR34_13215, A0A2N5ELD5)
